Protein biosynthesis > organelle machinery > translation initiation > methionyl-tRNA formyltransferase
Phyllostachys edulis, MapMan bin assignment (PLAZA 5.0)

Identifier: 17.7.3.1
Parent bin: Protein biosynthesis > organelle machinery > translation initiation

Genes assigned to this bin (3):
- PH02Gene41315
- PH02Gene36870
- PH02Gene40517
